L-serine biosynthesis in Acinetobacter guerrae

Class: Amino-acid biosynthesis. Proteins placed by automatic annotation (unreviewed entries).

Sub-pathway: L-serine from 3-phospho-D-glycerate
Step 1 of 3: phosphoglycerate dehydrogenase (EC 1.1.1.95); 2-oxoglutarate reductase (EC 1.1.1.399). Genes: D7V21_14005 (A0A3A8E9P7)
  (2R)-3-phosphoglycerate + NAD(+) = 3-phosphooxypyruvate + NADH + H(+) [RHEA:12641]
  (R)-2-hydroxyglutarate + NAD(+) = 2-oxoglutarate + NADH + H(+) [RHEA:49612]
Step 2 of 3: phosphoserine transaminase (EC 2.6.1.52). Genes: serC (D7V21_13375, A0A3A8E9I2)
  O-phospho-L-serine + 2-oxoglutarate = 3-phosphooxypyruvate + L-glutamate [RHEA:14329]
  4-(phosphooxy)-L-threonine + 2-oxoglutarate = (R)-3-hydroxy-2-oxo-4-phosphooxybutanoate + L-glutamate [RHEA:16573]
Step 3 of 3: phosphoserine phosphatase (EC 3.1.3.3). Genes: serB (D7V21_07490, A0A3A8EVZ4)
  O-phospho-D-serine + H2O = D-serine + phosphate [RHEA:24873]
  O-phospho-L-serine + H2O = L-serine + phosphate [RHEA:21208]
